Organism: Wenyingzhuangia fucanilytica. Proteins placed by automatic annotation (unreviewed entries).

Member: thymidylate synthase (EC 2.1.1.45). Genes: thyA (AXE80_01255, A0A1B1Y2K7)
  dUMP + (6R)-5,10-methylene-5,6,7,8-tetrahydrofolate = 7,8-dihydrofolate + dTMP [RHEA:12104]

Pathway: dTTP biosynthesis (pyrimidine metabolism) in Wenyingzhuangia fucanilytica.
